# RNA biosynthesis > transcriptional regulation > transcriptional repression > PPD-KIX repressor complex > component KIX

Organism: Brassica oleracea
Source: MapMan bin assignment (PLAZA 5.0)

Genes assigned to this bin (4):
BolC7t46365H BolC1t00662H BolC7t41787H BolC1t03916H

Identifier: 15.5.51.7.2
Parent bin: RNA biosynthesis > transcriptional regulation > transcriptional repression > PPD-KIX repressor complex
